16bestgem Scytosiphon promiscuus MALE, a genome-scale metabolic model of Scytosiphon promiscuus: subsystems with one or two reactions (part 9 of 11)

glycerol-3-phosphate to hydrogen peroxide electron transport
- a menaquinone + sn-glycerol 3-phosphate → a menaquinol + glycerone phosphate in the cytosol. RXN-15740, encoded by (S_promiscuus_M_contig21_6176_1) or (S_promiscuus_M_contig9_18843_1) or (S_promiscuus_M_contig20_5937_1) or (S_promiscuus_M_contig9_18857_1 and S_promiscuus_M_contig9_18859_1 and S_promiscuus_M_contig9_18858_1) or (S_promiscuus_M_contig21_6168_1).

nitrate reduction I (denitrification)
- nitrite + a reduced cytochrome c551 + 2 H+ ⇌ H2O + an oxidized cytochrome c551 + nitric oxide in the extracellular. nitrite reductase (NO-forming), encoded by (S_promiscuus_M_contig2_4714_1) or (S_promiscuus_M_contig23_6646_1) or (S_promiscuus_M_contig2_4716_1) or (S_promiscuus_M_contig8_18235_1).

starch degradation I
- a linear malto-oligosaccharide + H2O → β-maltose in the cytosol. RXN-15909, encoded by (S_promiscuus_M_contig14_2748_1) or (S_promiscuus_M_contig3_8961_1).
- maltose + H2O → 2 D-glucopyranose in the cytosol. alpha-D-Glucoside glucohydrolase, encoded by (S_promiscuus_M_contig6_16115_1) or (S_promiscuus_M_contig1_362_1) or (S_promiscuus_M_contig25_7305_1).

stigma estolide biosynthesis
- 1-[18-hydroxyoeoyl]-2-[18-hydroxy-lioleoyl]-sn-glycerol 3-phosphate + H2O → 1-[18-hydroxyoeoyl]-2-[18-hydroxy-linoleoyl]-sn-glycerol + phosphate in the cytosol. RXN-16121, encoded by (S_promiscuus_M_contig10_1019_1) or (S_promiscuus_M_contig77_17797_1 and S_promiscuus_M_contig77_17798_1 and S_promiscuus_M_contig77_17796_1) or (S_promiscuus_M_contig26_7618_1) or (S_promiscuus_M_contig35_10894_1) or (S_promiscuus_M_contig33_10481_1 and S_promiscuus_M_contig42_13122_1) or (S_promiscuus_M_contig5_14700_1) or (S_promiscuus_M_contig77_17798_1) or (S_promiscuus_M_contig42_13122_1) or (S_promiscuus_M_contig33_10481_1).

sulfide oxidation III (to sulfite)
- S-sulfinatoglutathione + H2O → glutathione + sulfite + H+ in the cytosol. RXN-16574, no gene assigned.

sulfur oxidation I (aerobic)
- S-sulfinatoglutathione + H2O → glutathione + sulfite + H+ in the cytosol. RXN-16574, no gene assigned.

protein N-glycosylation (Haloferax volcanii)
- ω-saturated C55 dolichol phosphate + GDP-α-D-mannose → β-D-mannosyl-(C55 ω-saturated dolichyl phosphate) + GDP in the cytosol. RXN-16602, encoded by (S_promiscuus_M_contig4_12287_1) or (S_promiscuus_M_contig2_5264_1) or (S_promiscuus_M_contig32_10209_1).

L-cysteine biosynthesis II (tRNA-dependent)
- an L-cysteinyl-[tRNACys] + H2O → L-cysteine + a tRNACys + H+ in the cytosol. RXN-16637, encoded by (S_promiscuus_M_contig26_7683_1) or (S_promiscuus_M_contig45_13670_1) or (S_promiscuus_M_contig16_3551_1) or (S_promiscuus_M_contig3_9470_1) or (S_promiscuus_M_contig26_7706_1 and S_promiscuus_M_contig26_7705_1) or (S_promiscuus_M_contig18_4127_1).

tRNA-uridine 2-thiolation (mammalian mitochondria)
- a [3-mercaptopyruvate sulfurtransferase]-S-sulfanyl-L-cysteine + a 5-taurinomethyluridine in tRNA + ATP + a reduced two electron carrier → a 5-taurinomethyl-2-thiouridine in tRNA + a [3-mercaptopyruvate sulfurtransferase]-L-cysteine + AMP + diphosphate + an oxidized electron carrier + H+ in the cytosol. RXN-16821, encoded by (S_promiscuus_M_contig14_2805_1) or (S_promiscuus_M_contig7_17087_1) or (S_promiscuus_M_contig7_17087_1 and S_promiscuus_M_contig14_2805_1).

geraniol biosynthesis (cytosol)
- geranyl diphosphate + H2O → geranyl monophosphate + phosphate + H+ in the cytosol. RXN-17104, encoded by S_promiscuus_M_contig20_5736_1.

chlorophyll a degradation I
- epoxypheophorbide a + H2O → red chlorophyll catabolite in the cytosol. RXN-17253, no gene assigned.

chlorophyll a degradation II
- epoxypheophorbide a + H2O → red chlorophyll catabolite in the cytosol. RXN-17253, no gene assigned.

bacteriochlorophyll b biosynthesis
- bacteriochlorophyllide b + geranylgeranyl diphosphate + H+ → geranylgeranyl bacteriochlorophyllide b + diphosphate in the cytosol. RXN-17480, encoded by S_promiscuus_M_contig4_12029_1.

phycoviolobilin biosynthesis
- protoheme + 3 dioxygen + 6 a reduced ferredoxin [iron-sulfur] cluster + 8 H+ → (Z,Z)-biliverdin-IX α + Fe2+ + carbon monoxide + 6 an oxidized ferredoxin [iron-sulfur] cluster + 3 H2O in the cytosol. RXN-17523, encoded by S_promiscuus_M_contig6_16276_1.

heme degradation II
- protoheme + 3 dioxygen + 6 a reduced ferredoxin [iron-sulfur] cluster + 8 H+ → (Z,Z)-biliverdin-IX α + Fe2+ + carbon monoxide + 6 an oxidized ferredoxin [iron-sulfur] cluster + 3 H2O in the cytosol. RXN-17523, encoded by S_promiscuus_M_contig6_16276_1.

phycoerythrobilin biosynthesis II
- protoheme + 3 dioxygen + 6 a reduced ferredoxin [iron-sulfur] cluster + 8 H+ → (Z,Z)-biliverdin-IX α + Fe2+ + carbon monoxide + 6 an oxidized ferredoxin [iron-sulfur] cluster + 3 H2O in the cytosol. RXN-17523, encoded by S_promiscuus_M_contig6_16276_1.

phycocyanobilin biosynthesis
- protoheme + 3 dioxygen + 6 a reduced ferredoxin [iron-sulfur] cluster + 8 H+ → (Z,Z)-biliverdin-IX α + Fe2+ + carbon monoxide + 6 an oxidized ferredoxin [iron-sulfur] cluster + 3 H2O in the cytosol. RXN-17523, encoded by S_promiscuus_M_contig6_16276_1.

acetone degradation I (to methylglyoxal)
- 1,1-dihydroxypropan-2-one → methylglyoxal + H2O in the cytosol. RXN-17626, no gene assigned.

glyphosate degradation II
- glyphosate + dioxygen + H2O → (aminomethyl)phosphonate + glyoxylate + hydrogen peroxide in the cytosol. RXN-17951, encoded by S_promiscuus_M_contig4_11989_1.

lupulone and humulone biosynthesis
- ATP + 3-methylbutanoate + coenzyme A → diphosphate + AMP + 3-methylbutanoyl-CoA in the cytosol. RXN-18446, encoded by (S_promiscuus_M_contig19_4671_1) or (S_promiscuus_M_contig26_7526_1) or (S_promiscuus_M_contig35_10908_1).

colupulone and cohumulone biosynthesis
- ATP + isobutanoate + coenzyme A → diphosphate + AMP + isobutanoyl-CoA in the cytosol. RXN-18447, encoded by (S_promiscuus_M_contig19_4671_1) or (S_promiscuus_M_contig26_7526_1) or (S_promiscuus_M_contig35_10908_1).

adlupulone and adhumulone biosynthesis
- ATP + 2-methylbutanoate + coenzyme A → diphosphate + AMP + (2S)-2-methylbutanoyl-CoA in the cytosol. RXN-18448, encoded by (S_promiscuus_M_contig19_4671_1) or (S_promiscuus_M_contig26_7526_1) or (S_promiscuus_M_contig35_10908_1).

nitrate reduction X (dissimilatory, periplasmic)
- a ubiquinol [cytosol] + 2 an oxidized [NapC protein] [extracellular] → a ubiquinone [cytosol] + 2 H+ [extracellular] + 2 a reduced [NapC protein] [extracellular]. ubiquinol-cytochrome-c reductase, encoded by (S_promiscuus_M_contig19_4516_1) or (S_promiscuus_M_contig36_11296_1) or (S_promiscuus_M_contig22_6347_1) or (S_promiscuus_M_contig28_8299_1) or (S_promiscuus_M_contig3_9322_1) or (S_promiscuus_M_contig26_7628_1) or (S_promiscuus_M_contig98_19206_1) or (S_promiscuus_M_contig26_7624_1) or (S_promiscuus_M_contig30_9781_1) or (S_promiscuus_M_contig71_17627_1).
- a ubiquinone + sn-glycerol 3-phosphate → a ubiquinol + glycerone phosphate in the cytosol. sn-glycerol 3-phosphate:ubiquinone oxidoreductase, encoded by (S_promiscuus_M_contig20_5937_1) or (S_promiscuus_M_contig9_18843_1) or (S_promiscuus_M_contig9_18857_1 and S_promiscuus_M_contig9_18859_1 and S_promiscuus_M_contig9_18858_1) or (S_promiscuus_M_contig21_6176_1) or (S_promiscuus_M_contig21_6168_1).

D-erythronate degradation II
- D-erythronate + NAD+ → 2-dehydro-D-erythronate + NADH + H+ in the cytosol. RXN-18591, encoded by S_promiscuus_M_contig8_17847_1.

formate to nitrite electron transfer
- a menaquinol [cytosol] + 2 an oxidized [NrfB protein] [extracellular] → a menaquinone [cytosol] + 2 a reduced [NrfB protein] [extracellular] + 2 H+ [extracellular]. ubiquinol-cytochrome-c reductase, encoded by (S_promiscuus_M_contig26_7628_1) or (S_promiscuus_M_contig3_9322_1) or (S_promiscuus_M_contig28_8299_1) or (S_promiscuus_M_contig19_4516_1) or (S_promiscuus_M_contig30_9781_1) or (S_promiscuus_M_contig36_11296_1) or (S_promiscuus_M_contig22_6347_1) or (S_promiscuus_M_contig98_19206_1) or (S_promiscuus_M_contig26_7624_1) or (S_promiscuus_M_contig71_17627_1).

protein SAMPylation and SAMP-mediated thiolation
- a thiocarboxylated [SAMP] C-terminal glycine + a uridine34 in tRNA + ATP + H2O → a [SAMP] C-terminal glycine + a 2-thiouridine34 in tRNA + AMP + diphosphate + 2 H+ in the cytosol. RXN-18693, encoded by (S_promiscuus_M_contig14_2805_1) or (S_promiscuus_M_contig7_17087_1).
- cyclic pyranopterin phosphate + 2 a thiocarboxylated [SAMP] C-terminal glycine + H2O → 2 a [SAMP] C-terminal glycine + molybdopterin + 4 H+ in the cytosol. RXN-18694, encoded by (S_promiscuus_M_contig10_992_1) or (S_promiscuus_M_contig8_18097_1).

protein NEDDylation
- a [cullin]-L-lysine + an [E2 NEDD8-conjugating enzyme]-S-[NEDD8-protein]-yl-L-cysteine → an [E2 NEDD8-conjugating enzyme]-L-cysteine + a [cullin]-N6-[NEDD8-protein]-yl-L-lysine + H+ in the cytosol. RXN-18740, encoded by (S_promiscuus_M_contig16_3422_1) or (S_promiscuus_M_contig29_8605_1).
- an [E1 NEDD8-activating enzyme]-L-cysteine + a [NEDD8] C-terminal glycine + ATP → an [E1 NEDD8-activating enzyme]-S-[NEDD8 protein]-yl-L-cysteine + AMP + diphosphate in the cytosol. NEDD8 activating enzyme, encoded by (S_promiscuus_M_contig5_14972_1) or (S_promiscuus_M_contig3_8875_1).

thiosulfate oxidation III (multienzyme complex)
- a [SoxY protein]-S-disulfanyl-L-cysteine + 3 H2O + 6 an oxidized c-type cytochrome → a [SoxY protein]-S-sulfosulfanyl-L-cysteine + 6 a reduced c-type cytochrome + 6 H+ in the cytosol. RXN-18798, encoded by (S_promiscuus_M_contig6_16336_1) or (S_promiscuus_M_contig3_9215_1).

firefly bioluminescence
- 2 hydroquinone + dioxygen → 2 1,4-benzoquinone + 2 H2O in the cytosol. Hydroquinone:oxygen oxidoreductase, encoded by (S_promiscuus_M_contig42_13195_1) or (S_promiscuus_M_contig55_15558_1).

flexixanthin biosynthesis
- 3,4-didehydrorhodopin → myxocoxanthin in the cytosol. RXN-19178, encoded by S_promiscuus_M_contig8_17928_1.

adenosylcobalamin salvage from cobalamin
- 2 cob(II)alamin-[corrinoid adenosyltranferase] + a [reduced flavoprotein] → 2 H+ + 2 cob(I)alamin-[corrinoid adenosyltranferase] + an [oxidized flavoprotein] in the cytosol. RXN-19334, no gene assigned.
- 2 cob(I)alamin + an [oxidized flavoprotein] + 2 H+ → 2 cob(II)alamin + a [reduced flavoprotein] in the cytosol. RXN-19341, no gene assigned.

adenosylcobinamide-GDP salvage from cobinamide I
- a [reduced flavoprotein] + 2 [corrinoid adenosyltranferase]-cob(II)inamide → an [oxidized flavoprotein] + 2 H+ + 2 [corrinoid adenosyltranferase]-cob(I)inamide in the cytosol. RXN-19338, no gene assigned.

adenosylcobinamideGDP salvage from cobinamide II
- a [reduced flavoprotein] + 2 [corrinoid adenosyltranferase]-cob(II)inamide → an [oxidized flavoprotein] + 2 H+ + 2 [corrinoid adenosyltranferase]-cob(I)inamide in the cytosol. RXN-19338, no gene assigned.

ricinoleate biosynthesis
- a 1-acyl,2-oleoyl-sn-glycerol + CDP-choline → a 1-acyl-2-oleoyl-sn-glycero-3-phosphocholine + CMP + H+ in the cytosol. diacylglycerol cholinephosphotransferase, encoded by (S_promiscuus_M_contig20_5791_1) or (S_promiscuus_M_contig4_12414_1) or (S_promiscuus_M_contig46_13830_1) or (S_promiscuus_M_contig2_4990_1).

petrobactin biosynthesis
- an apo-[aryl-carrier protein] + coenzyme A → adenosine 3',5'-bisphosphate + a holo-[aryl-carrier protein] + H+ in the cytosol. holo-[acyl-carrier-protein] synthase, encoded by (S_promiscuus_M_contig3_9131_1) or (S_promiscuus_M_contig36_11040_1).

S-(6-hydroxy-4-methylhexan-4-yl)-L-cysteinylglycine degradation
- S-(6-hydroxy-4-methylhexan-4-yl)-L-cysteine + H2O → 3-methyl-3-sulfanylhexan-1-ol + pyruvate + ammonium in the cytosol. RXN-19544, encoded by (S_promiscuus_M_contig2_5213_1) or (S_promiscuus_M_contig10_860_1) or (S_promiscuus_M_contig49_14167_1) or (S_promiscuus_M_contig5_14910_1) or (S_promiscuus_M_contig1_392_1) or (S_promiscuus_M_contig2_5083_1).

ophthalmate biosynthesis
- L-glutamate + (S)-2-aminobutanoate + ATP → γ-L-glutamyl-(S)-2-aminobutanoate + ADP + phosphate + H+ in the cytosol. RXN-20400, encoded by (S_promiscuus_M_contig20_5771_1) or (S_promiscuus_M_contig6_16456_1) or (S_promiscuus_M_contig6_16456_1 and S_promiscuus_M_contig20_5771_1).
- glycine + γ-L-glutamyl-(S)-2-aminobutanoate + ATP → ophthalmate + ADP + phosphate + H+ in the cytosol. RXN-20401, encoded by (S_promiscuus_M_contig41_13055_1) or (S_promiscuus_M_contig28_8102_1).

cellulose degradation II (fungi)
- cellulose + H2O → 2 a cellodextrin in the cytosol. 1,4-(1,3,1,4)-beta-D-glucan 4-glucanohydrolase, encoded by (S_promiscuus_M_contig4_12230_1) or (S_promiscuus_M_contig35_10908_1) or (S_promiscuus_M_contig74_17720_1) or (S_promiscuus_M_contig25_7272_1) or (S_promiscuus_M_contig5_14351_1) or (S_promiscuus_M_contig26_7700_1) or (S_promiscuus_M_contig16_3630_1) or (S_promiscuus_M_contig38_11690_1) or (S_promiscuus_M_contig35_10894_1).

bryostatin biosynthesis
- malonyl-CoA + a holo [BryU acyl-carrier protein] → coenzyme A + a malonyl-[BryU acyl-carrier protein] in the cytosol. RXN-20481, encoded by S_promiscuus_M_contig20_5946_1.
- malonyl-CoA + a holo [BryP acyl-carrier protein] → a malonyl-[BryP acyl-carrier protein] + coenzyme A in the cytosol. RXN-20482, encoded by S_promiscuus_M_contig20_5946_1.

pederin biosynthesis
- malonyl-CoA + a holo [PedD acyl-carrier protein] → coenzyme A + a malonyl-[PedD acyl-carrier protein] in the cytosol. RXN-20490, encoded by S_promiscuus_M_contig20_5946_1.
- malonyl-CoA + a holo [PedN acyl-carrier protein] → coenzyme A + a malonyl[PedN acyl-carrier protein] in the cytosol. RXN-20498, encoded by S_promiscuus_M_contig20_5946_1.

ceramide degradation by alpha-oxidation
- a (2'R)-2'-hydroxy-phytoceramide + H2O → a phytosphingosine + a (2R)-2-hydroxy even numbered straight chain 2,3,4-saturated fatty acid in the cytosol. RXN-20504, encoded by S_promiscuus_M_contig14_3054_1.

lipid IVA biosynthesis (P. putida)
- lipid A disaccharide (P. putida) + ATP → lipid IVA (P. putida) + ADP + H+ in the cytosol. RXN-20784, encoded by S_promiscuus_M_contig26_7744_1.

fructosyllysine and glucosyllysine metabolism
- keto-D-fructose + L-lysine → N6-(D-glucosyl)-L-lysine + H2O in the cytosol. RXN-20900, no gene assigned.

arsenite methylation (bacterial)
- arsenous acid + 3 glutathione → arsenic triglutathione + 3 H2O in the cytosol. RXN-21019, no gene assigned.

chlorophyll a2 biosynthesis
- chlorophyllide a2 + phytyl diphosphate + H+ ⇌ chlorophyll a2 + diphosphate in the cytosol. RXN-21286, encoded by S_promiscuus_M_contig4_12029_1.

chlorophyll b2 biosynthesis
- chlorophyllide b2 + phytyl diphosphate + 2 H+ → chlorophyll b2 + diphosphate in the cytosol. RXN-21291, encoded by (S_promiscuus_M_contig4_12029_1) or (S_promiscuus_M_contig2_5081_1).

L-ascorbate degradation V
- dehydroascorbate + H2O → 2,3-didehydro-L-gulonate in the cytosol. L-Dehydroascorbate lactonohydrolase, no gene assigned.

bis(guanylyl molybdopterin) cofactor sulfurylation
- L-cysteine + a [bis(guanylyl molybdopterin) cofactor chaperone]-L-cysteine → L-alanine + a [bis(guanylyl molybdopterin) cofactor chaperone]-S-sulfanyl-L-cysteine in the cytosol. IscS, encoded by (S_promiscuus_M_contig19_4346_1) or (S_promiscuus_M_contig37_11386_1) or (S_promiscuus_M_contig19_4581_1) or (S_promiscuus_M_contig23_6924_1 and S_promiscuus_M_contig27_7855_1 and S_promiscuus_M_contig29_8541_1) or (S_promiscuus_M_contig23_6924_1 and S_promiscuus_M_contig27_7855_1) or (S_promiscuus_M_contig29_8541_1) or (S_promiscuus_M_contig3_9485_1).

cyanophycin metabolism
- N-β-aspartyl-L-arginine + H2O → L-aspartate + L-arginine in the cytosol. RXN-21711, encoded by S_promiscuus_M_contig13_2273_1.

valproate beta-oxidation
- valproyl-CoA + an oxidized electron-transfer flavoprotein + H+ → (2E)-2-propylpent-2-enoyl-CoA + a reduced electron-transfer flavoprotein in the cytosol. RXN-21765, encoded by S_promiscuus_M_contig23_6823_1.

mitochondrial L-carnitine shuttle
- an O-(long-chain-acyl)-L-carnitine + coenzyme A → a long-chain fatty acyl-CoA + L-carnitine in the cytosol. RXN-21778, encoded by (S_promiscuus_M_contig1_354_1) or (S_promiscuus_M_contig6_15961_1) or (S_promiscuus_M_contig9_18945_1).
- a long-chain fatty acyl-CoA + L-carnitine → an O-(long-chain-acyl)-L-carnitine + coenzyme A in the cytosol. RXN-9918, encoded by (S_promiscuus_M_contig1_354_1) or (S_promiscuus_M_contig6_15961_1) or (S_promiscuus_M_contig9_18945_1).

Salmonella enterica serotype O:13 O antigen biosynthesis
- UDP-α-D-galactose + α-D-GalNAc-(1→3)-α-D-GlcNAc-PP-Und → UDP + β-D-Gal-(1→3)-α-D-GalNAc-(1→3)-α-D-GlcNAc-PP-Und + H+ in the cytosol. RXN-21887, encoded by (S_promiscuus_M_contig4_12044_1) or (S_promiscuus_M_contig9_18857_1) or (S_promiscuus_M_contig9_18859_1) or (S_promiscuus_M_contig9_18857_1 and S_promiscuus_M_contig9_18859_1 and S_promiscuus_M_contig9_18858_1) or (S_promiscuus_M_contig49_14161_1 and S_promiscuus_M_contig25_7462_1) or (S_promiscuus_M_contig2_5290_1).

lipid IVA biosynthesis (P. gingivalis)
- lipid A disaccharide (P. gingivalis) + ATP → lipid IVA (P. gingivalis) + ADP + H+ in the cytosol. RXN-22238, encoded by S_promiscuus_M_contig26_7744_1.

lipid A-core biosynthesis (P. gingivalis)
- 3 GDP-α-D-mannose + P. gingivalis α-D-mannosyl-[allosaminyl]-phosphoglycerol-lipid A (penta-acylated) → P. gingivalis (α-D-mannosyl)4-[allosaminyl]-phosphoglycerol-lipid A (penta-acylated) + 3 GDP + 3 H+ in the cytosol. RXN-22257, encoded by S_promiscuus_M_contig42_13227_1.
- 4 GDP-α-D-mannose + P. gingivalis uncapped core I-lipid A (penta-acylated) → P. gingivalis capped core I-lipid A (penta-acylated) + 4 GDP + 4 H+ in the cytosol. RXN-22259, encoded by S_promiscuus_M_contig42_13227_1.

lipid IVA biosynthesis (generic)
- a lipid A disaccharide + ATP → a lipid IVA + ADP + H+ in the cytosol. RXN-22485, encoded by S_promiscuus_M_contig26_7744_1.

dZTP biosynthesis
- 2-amino-2'-deoxy-N6-[(2S)-succino]adenylate → dZMP + fumarate in the cytosol. RXN-22497, encoded by (S_promiscuus_M_contig5_14776_1) or (S_promiscuus_M_contig10_890_1) or (S_promiscuus_M_contig5_14776_1 and S_promiscuus_M_contig5_14777_1) or (S_promiscuus_M_contig5_14778_1).
- ATP + dZMP → dZDP + ADP in the cytosol. RXN-22498, encoded by (S_promiscuus_M_contig60_16640_1 and S_promiscuus_M_contig4_12565_1) or (S_promiscuus_M_contig48_14020_1) or (S_promiscuus_M_contig4_12565_1) or (S_promiscuus_M_contig60_16640_1).

S-(2-succinyl)-L-cysteine degradation
- L-cysteine + fumarate → S-(2-succinyl)-L-cysteine in the cytosol. RXN-22606, no gene assigned.

(3R)-N-[(2S)-1-hydroxy-6-[(3R)-3-isocyanobutanamido]hexan-2-yl]-3-isocyanobutanamide biosynthesis
- crotonate + a soluble [acyl-carrier protein] + ATP → a crotonyl-[acp] + AMP + diphosphate in the cytosol. medium-chain fatty acid-CoA ligase, encoded by S_promiscuus_M_contig36_11126_1.
- (3R)-3-isocyanylbutanoate + a soluble [acyl-carrier protein] + ATP → a (3R)-3-isocyanylbutanoyl-[acp] + AMP + diphosphate in the cytosol. medium-chain fatty acid-CoA ligase, encoded by S_promiscuus_M_contig36_11126_1.

tRNA-uridine 2-thiolation and selenation (bacteria)
- L-cysteine + a [TusA]-L-cysteine → L-alanine + a [TusA sulfur-carrier protein]-S-sulfanyl-L-cysteine in the cytosol. RXN-22700, encoded by (S_promiscuus_M_contig19_4581_1) or (S_promiscuus_M_contig37_11386_1) or (S_promiscuus_M_contig19_4346_1) or (S_promiscuus_M_contig23_6924_1 and S_promiscuus_M_contig27_7855_1) or (S_promiscuus_M_contig29_8541_1) or (S_promiscuus_M_contig3_9485_1) or (S_promiscuus_M_contig23_6924_1 and S_promiscuus_M_contig27_7855_1 and S_promiscuus_M_contig29_8541_1).
- a uridine34 in tRNA + a [tRNA-uridine 2-sulfurtransferase]-S-sulfanyl-L-cysteine + ATP + a reduced two electron carrier → a 2-thiouridine34 in tRNA + a [tRNA-uridine 2-sulfurtransferase]-L-cysteine + AMP + diphosphate + an oxidized electron carrier + H+ in the cytosol. RXN0-2023, encoded by (S_promiscuus_M_contig14_2805_1) or (S_promiscuus_M_contig7_17087_1).

protocatechuate degradation I (meta-cleavage pathway)
- 2-hydroxy-4-oxobutane-1,2,4-tricarboxylate ⇌ pyruvate + oxaloacetate in the cytosol. 4-Hydroxy-4-carboxymethyl-2-oxoglutarate pyruvate-lyase, encoded by S_promiscuus_M_contig12_1847_1.

gallate degradation II
- 2-hydroxy-4-oxobutane-1,2,4-tricarboxylate ⇌ pyruvate + oxaloacetate in the cytosol. 4-Hydroxy-4-carboxymethyl-2-oxoglutarate pyruvate-lyase, encoded by S_promiscuus_M_contig12_1847_1.

methylgallate degradation
- 2-hydroxy-4-oxobutane-1,2,4-tricarboxylate ⇌ pyruvate + oxaloacetate in the cytosol. 4-Hydroxy-4-carboxymethyl-2-oxoglutarate pyruvate-lyase, encoded by S_promiscuus_M_contig12_1847_1.

gallate degradation I
- 2-hydroxy-4-oxobutane-1,2,4-tricarboxylate ⇌ pyruvate + oxaloacetate in the cytosol. 4-Hydroxy-4-carboxymethyl-2-oxoglutarate pyruvate-lyase, encoded by S_promiscuus_M_contig12_1847_1.

capsiconiate biosynthesis
- coniferyl alcohol + NADP+ ⇌ coniferaldehyde + NADPH + H+ in the cytosol. coniferyl alcohol:NADP+ oxidoreductase, encoded by (S_promiscuus_M_contig21_5997_1 and S_promiscuus_M_contig21_5998_1 and S_promiscuus_M_contig49_14229_1 and S_promiscuus_M_contig49_14225_1) or (S_promiscuus_M_contig39_11779_1).

propanoyl-CoA degradation II
- 3-oxopropanoate + coenzyme A + NAD+ → acetyl-CoA + CO2 + NADH in the cytosol. 3-Oxopropanoate:NAD+ oxidoreductase (decarboxylating,, encoded by (S_promiscuus_M_contig9_18880_1) or (S_promiscuus_M_contig32_10188_1) or (S_promiscuus_M_contig16_3444_1).
- 3-hydroxypropanoyl-CoA + H2O → 3-hydroxypropanoate + coenzyme A + H+ in the cytosol. rxn02261, encoded by (S_promiscuus_M_contig8_18341_1) or (S_promiscuus_M_contig22_6404_1).

beta-alanine degradation I
- 3-oxopropanoate + coenzyme A + NAD+ → acetyl-CoA + CO2 + NADH in the cytosol. 3-Oxopropanoate:NAD+ oxidoreductase (decarboxylating,, encoded by (S_promiscuus_M_contig9_18880_1) or (S_promiscuus_M_contig32_10188_1) or (S_promiscuus_M_contig16_3444_1).

beta-alanine degradation II
- 3-oxopropanoate + coenzyme A + NAD+ → acetyl-CoA + CO2 + NADH in the cytosol. 3-Oxopropanoate:NAD+ oxidoreductase (decarboxylating,, encoded by (S_promiscuus_M_contig9_18880_1) or (S_promiscuus_M_contig32_10188_1) or (S_promiscuus_M_contig16_3444_1).

isoflavonoid biosynthesis I
- isoliquiritigenin → (2S)-liquiritigenin in the cytosol. flavanone lyase (decyclizing), encoded by (S_promiscuus_M_contig20_5793_1) or (S_promiscuus_M_contig4_12404_1) or (S_promiscuus_M_contig3_9176_1).

echinatin biosynthesis
- isoliquiritigenin → (2S)-liquiritigenin in the cytosol. flavanone lyase (decyclizing), encoded by (S_promiscuus_M_contig20_5793_1) or (S_promiscuus_M_contig4_12404_1) or (S_promiscuus_M_contig3_9176_1).

canavanine degradation
- L-canavanine + H2O → H+ + L-canaline + urea in the cytosol. RXN-34, encoded by (S_promiscuus_M_contig53_15395_1) or (S_promiscuus_M_contig6_16473_1 and S_promiscuus_M_contig39_11818_1) or (S_promiscuus_M_contig48_14029_1) or (S_promiscuus_M_contig3_9165_1 and S_promiscuus_M_contig3_9166_1 and S_promiscuus_M_contig3_9164_1) or (S_promiscuus_M_contig55_15592_1) or (S_promiscuus_M_contig4_12733_1).

ammonia oxidation III
- pyruvate + hydroxylamine → pyruvic oxime + H2O in the cytosol. RXN-3482, no gene assigned.

glutamate removal from folates
- a tetrahydrofolate + H2O → L-glutamate + 5,6,7,8-tetrahydrofolate in the cytosol. Folatepolyglutamate(n), encoded by S_promiscuus_M_contig20_5698_1.

alkane oxidation
- a long-chain fatty alcohol + dioxygen → a long-chain fatty aldehyde + hydrogen peroxide in the cytosol. RXN-4444, encoded by (S_promiscuus_M_contig16_3702_1) or (S_promiscuus_M_contig1_641_1) or (S_promiscuus_M_contig42_13114_1) or (S_promiscuus_M_contig1_641_1 and S_promiscuus_M_contig16_3702_1).

bacteriochlorophyll c biosynthesis
- chlorophyllide a2 + NADPH + H+ → chlorophyllide a + NADP+ in the cytosol. chlorophyllide-a:NADP+ oxidoreductase, encoded by S_promiscuus_M_contig11_1423_1.

bacteriochlorophyll a biosynthesis
- chlorophyllide a2 + NADPH + H+ → chlorophyllide a + NADP+ in the cytosol. chlorophyllide-a:NADP+ oxidoreductase, encoded by S_promiscuus_M_contig11_1423_1.
- bacteriochlorophyllide a + geranylgeranyl diphosphate + H+ → geranylgeranyl bacteriochlorophyllide a + diphosphate in the cytosol. RXN-8788, encoded by S_promiscuus_M_contig4_12029_1.

bacteriochlorophyll d biosynthesis
- chlorophyllide a2 + NADPH + H+ → chlorophyllide a + NADP+ in the cytosol. chlorophyllide-a:NADP+ oxidoreductase, encoded by S_promiscuus_M_contig11_1423_1.

bacteriochlorophyll e biosynthesis
- chlorophyllide a2 + NADPH + H+ → chlorophyllide a + NADP+ in the cytosol. chlorophyllide-a:NADP+ oxidoreductase, encoded by S_promiscuus_M_contig11_1423_1.

chlorophyll a biosynthesis I
- chlorophyllide a2 + NADPH + H+ → chlorophyllide a + NADP+ in the cytosol. chlorophyllide-a:NADP+ oxidoreductase, encoded by S_promiscuus_M_contig11_1423_1.
- chlorophyllide a + phytyl diphosphate + H+ ⇌ chlorophyll a + diphosphate in the cytosol. chlorophyllide-a:phytyl-diphosphate phytyltransferase, encoded by S_promiscuus_M_contig4_12029_1.

chlorophyll a biosynthesis II
- chlorophyllide a2 + NADPH + H+ → chlorophyllide a + NADP+ in the cytosol. chlorophyllide-a:NADP+ oxidoreductase, encoded by S_promiscuus_M_contig11_1423_1.
- H+ + chlorophyllide a + geranylgeranyl diphosphate → geranylgeranyl chlorophyll a + diphosphate in the cytosol. RXN-7663, encoded by (S_promiscuus_M_contig4_12029_1) or (S_promiscuus_M_contig2_5081_1).

phosphatidylcholine resynthesis via glycerophosphocholine
- a 1,2-diacyl-sn-glycerol + CDP-choline ⇌ a phosphatidylcholine + CMP + H+ in the cytosol. diacylglycerol cholinephosphotransferase, encoded by (S_promiscuus_M_contig20_5791_1) or (S_promiscuus_M_contig4_12414_1) or (S_promiscuus_M_contig46_13830_1) or (S_promiscuus_M_contig2_4990_1).

diacylglycerol biosynthesis (PUFA enrichment in oilseed)
- a 1,2-diacyl-sn-glycerol + CDP-choline ⇌ a phosphatidylcholine + CMP + H+ in the cytosol. diacylglycerol cholinephosphotransferase, encoded by (S_promiscuus_M_contig20_5791_1) or (S_promiscuus_M_contig4_12414_1) or (S_promiscuus_M_contig46_13830_1) or (S_promiscuus_M_contig2_4990_1).

NAD salvage pathway III (to nicotinamide riboside)
- β-nicotinamide D-ribonucleotide + H2O → 1-(β-D ribofuranosyl)nicotinamide + phosphate in the cytosol. Nicotinamide ribonucleotide phosphohydrolase, encoded by (S_promiscuus_M_contig2_5062_1) or (S_promiscuus_M_contig11_1736_1) or (S_promiscuus_M_contig23_6776_1) or (S_promiscuus_M_contig20_5703_1) or (S_promiscuus_M_contig5_14649_1 and S_promiscuus_M_contig2_4707_1) or (S_promiscuus_M_contig20_5710_1) or (S_promiscuus_M_contig5_14497_1).

acrylate degradation
- 3-hydroxypropanoyl-CoA + H2O → 3-hydroxypropanoate + coenzyme A + H+ in the cytosol. rxn02261, encoded by (S_promiscuus_M_contig8_18341_1) or (S_promiscuus_M_contig22_6404_1).
- 3-oxopropanoate + coenzyme A + NAD(P)+ → acetyl-CoA + CO2 + NAD(P)H in the cytosol. 3-Oxopropanoate:NAD+ oxidoreductase (decarboxylating,, encoded by (S_promiscuus_M_contig32_10188_1) or (S_promiscuus_M_contig9_18880_1) or (S_promiscuus_M_contig16_3444_1).

putrescine degradation IV
- 4-aminobutanal ⇌ 1-pyrroline + H2O in the cytosol. rxn05118, no gene assigned.

L-asparagine degradation II
- 2-oxosuccinamate + H2O → oxaloacetate + ammonium in the cytosol. 2-Oxosuccinamate amidohydrolase, encoded by (S_promiscuus_M_contig39_11970_1) or (S_promiscuus_M_contig36_11273_1) or (S_promiscuus_M_contig14_3095_1 and S_promiscuus_M_contig10_1294_1) or (S_promiscuus_M_contig3_9408_1).

formaldehyde oxidation III (mycothiol-dependent)
- formaldehyde + mycothiol → S-(hydroxymethyl)mycothiol in the cytosol. RXN-6581, no gene assigned.

volatile benzenoid biosynthesis I (ester formation)
- benzoyl-CoA + benzyl alcohol → benzylbenzoate + coenzyme A in the cytosol. benzoyl-CoA:benzyl alcohol O-benzoyltransferase, encoded by S_promiscuus_M_contig4_12642_1.

volatile esters biosynthesis (during fruit ripening)
- benzoyl-CoA + benzyl alcohol → benzylbenzoate + coenzyme A in the cytosol. benzoyl-CoA:benzyl alcohol O-benzoyltransferase, encoded by S_promiscuus_M_contig4_12642_1.

salicortin biosynthesis
- benzoyl-CoA + benzyl alcohol → benzylbenzoate + coenzyme A in the cytosol. benzoyl-CoA:benzyl alcohol O-benzoyltransferase, encoded by S_promiscuus_M_contig4_12642_1.

benzoate biosynthesis I (CoA-dependent, beta-oxidative)
- benzoyl-CoA + benzyl alcohol → benzylbenzoate + coenzyme A in the cytosol. benzoyl-CoA:benzyl alcohol O-benzoyltransferase, encoded by S_promiscuus_M_contig4_12642_1.

abscisic acid biosynthesis
- 9'-cis-neoxanthin + dioxygen → 2-cis,4-trans-xanthoxin + (3S,5R,6R)-3,5-dihydroxy-6,7-didehydro-5,6-dihydro-12'-apo-β-caroten-12'-al in the cytosol. 9-cis-epoxycarotenoid dioxygenase, encoded by (S_promiscuus_M_contig3_9304_1 and S_promiscuus_M_contig3_9308_1) or (S_promiscuus_M_contig30_9596_1) or (S_promiscuus_M_contig3_9304_1 and S_promiscuus_M_contig30_9596_1 and S_promiscuus_M_contig3_9308_1).

sterculate biosynthesis
- S-adenosyl-L-methionine + a [phospholipid]-oleate → a [phospholipid]-9,10-methyleneoctadecanoate + S-adenosyl-L-homocysteine + H+ in the cytosol. RXN-7421, encoded by S_promiscuus_M_contig7_17372_1.

trehalose biosynthesis II
- ADP-α-D-glucose + D-glucopyranose 6-phosphate → α,α-trehalose 6-phosphate + ADP + H+ in the cytosol. RXN-761, encoded by (S_promiscuus_M_contig29_8511_1) or (S_promiscuus_M_contig45_13677_1) or (S_promiscuus_M_contig21_6260_1) or (S_promiscuus_M_contig55_15555_1) or (S_promiscuus_M_contig3_9287_1).
- α,α-trehalose 6-phosphate + H2O → α,α-trehalose + phosphate in the cytosol. Trehalose-6-phosphate phosphohydrolase, encoded by (S_promiscuus_M_contig20_5875_1) or (S_promiscuus_M_contig39_11786_1) or (S_promiscuus_M_contig3_9287_1) or (S_promiscuus_M_contig10_936_1) or (S_promiscuus_M_contig55_15555_1) or (S_promiscuus_M_contig29_8511_1) or (S_promiscuus_M_contig10_932_1) or (S_promiscuus_M_contig3_9434_1) or (S_promiscuus_M_contig21_6260_1) or (S_promiscuus_M_contig45_13677_1) or (S_promiscuus_M_contig19_4650_1 and S_promiscuus_M_contig4_12099_1) or (S_promiscuus_M_contig21_6260_1 and S_promiscuus_M_contig39_11786_1).

pinobanksin biosynthesis
- pinocembrin chalcone → H+ + (2S)-pinocembrin in the cytosol. flavanone lyase (decyclizing), encoded by (S_promiscuus_M_contig20_5793_1) or (S_promiscuus_M_contig4_12404_1) or (S_promiscuus_M_contig3_9176_1).

chlorophyll cycle
- chlorophyllide b + phytyl diphosphate + 2 H+ → chlorophyll b + diphosphate in the cytosol. RXN-7674, encoded by S_promiscuus_M_contig4_12029_1.
- chlorophyllide a + phytyl diphosphate + H+ ⇌ chlorophyll a + diphosphate in the cytosol. chlorophyllide-a:phytyl-diphosphate phytyltransferase, encoded by S_promiscuus_M_contig4_12029_1.

phytol salvage pathway
- phytol + CTP → H+ + phytyl monophosphate + CDP in the cytosol. CTP:phytol O-phosphotransferase, encoded by S_promiscuus_M_contig77_17784_1.

L-ascorbate biosynthesis II (L-gulose pathway)
- GDP-α-D-mannose → GDP-β-L-gulose in the cytosol. GDP-mannose 3,5-epimerase, encoded by (S_promiscuus_M_contig3_9143_1) or (S_promiscuus_M_contig2_4752_1).

GDP-L-galactose biosynthesis
- GDP-α-D-mannose → GDP-β-L-galactose in the cytosol. GDP-mannose 3,5-epimerase, encoded by (S_promiscuus_M_contig3_9143_1) or (S_promiscuus_M_contig2_4752_1).

VTC2 cycle
- GDP-α-D-mannose → GDP-β-L-galactose in the cytosol. GDP-mannose 3,5-epimerase, encoded by (S_promiscuus_M_contig3_9143_1) or (S_promiscuus_M_contig2_4752_1).
- GDP-β-L-galactose + α-D-mannose 1-phosphate → GDP-α-D-mannose + β-L-galactose 1-phosphate in the cytosol. RXN4FS-12, encoded by S_promiscuus_M_contig11_1634_1.

extended VTC2 cycle
- GDP-α-D-mannose → GDP-β-L-galactose in the cytosol. GDP-mannose 3,5-epimerase, encoded by (S_promiscuus_M_contig3_9143_1) or (S_promiscuus_M_contig2_4752_1).
- GDP-β-L-galactose + α-D-glucopyranose 1-phosphate → GDP-α-D-glucose + β-L-galactose 1-phosphate in the cytosol. RXN4FS-13, encoded by S_promiscuus_M_contig11_1634_1.

acyl-[acyl-carrier protein] thioesterase pathway
- a fatty acyl-[acyl-carrier protein] + H2O → a fatty acid + a soluble [acyl-carrier protein] + H+ in the cytosol. RXN-7902, encoded by (S_promiscuus_M_contig7_17323_1) or (S_promiscuus_M_contig2_5431_1) or (S_promiscuus_M_contig44_13470_1) or (S_promiscuus_M_contig2_5431_1 and S_promiscuus_M_contig44_13470_1).

long-chain fatty acid activation
- a long-chain fatty acid + coenzyme A + ATP → a long-chain fatty acyl-CoA + diphosphate + AMP in the cytosol. Palmitate:CoA ligase (AMP-forming), encoded by (S_promiscuus_M_contig49_14171_1 and S_promiscuus_M_contig49_14180_1 and S_promiscuus_M_contig13_2263_1 and S_promiscuus_M_contig71_17617_1 and S_promiscuus_M_contig42_13206_1) or (S_promiscuus_M_contig42_13143_1) or (S_promiscuus_M_contig8_17832_1) or (S_promiscuus_M_contig27_7964_1) or (S_promiscuus_M_contig27_7974_1) or (S_promiscuus_M_contig36_11126_1) or (S_promiscuus_M_contig46_13813_1) or (S_promiscuus_M_contig27_7974_1 and S_promiscuus_M_contig27_7964_1) or (S_promiscuus_M_contig10_925_1) or (S_promiscuus_M_contig19_4516_1) or (S_promiscuus_M_contig48_13993_1) or (S_promiscuus_M_contig45_13593_1) or (S_promiscuus_M_contig50_15023_1).

alkane biosynthesis II
- a long-chain fatty acid + coenzyme A + ATP → a long-chain fatty acyl-CoA + diphosphate + AMP in the cytosol. Palmitate:CoA ligase (AMP-forming), encoded by (S_promiscuus_M_contig49_14171_1 and S_promiscuus_M_contig49_14180_1 and S_promiscuus_M_contig13_2263_1 and S_promiscuus_M_contig71_17617_1 and S_promiscuus_M_contig42_13206_1) or (S_promiscuus_M_contig42_13143_1) or (S_promiscuus_M_contig8_17832_1) or (S_promiscuus_M_contig27_7964_1) or (S_promiscuus_M_contig27_7974_1) or (S_promiscuus_M_contig36_11126_1) or (S_promiscuus_M_contig46_13813_1) or (S_promiscuus_M_contig27_7974_1 and S_promiscuus_M_contig27_7964_1) or (S_promiscuus_M_contig10_925_1) or (S_promiscuus_M_contig19_4516_1) or (S_promiscuus_M_contig48_13993_1) or (S_promiscuus_M_contig45_13593_1) or (S_promiscuus_M_contig50_15023_1).

capsanthin and capsorubin biosynthesis
- violaxanthin → capsorubin in the cytosol. violaxanthin-capsorubin isomerase (ketone-forming), encoded by (S_promiscuus_M_contig42_13261_1) or (S_promiscuus_M_contig8_17928_1).
- antheraxanthin → capsanthin in the cytosol. antheraxanthin-capsanthin isomerase (ketone-forming), encoded by (S_promiscuus_M_contig42_13261_1) or (S_promiscuus_M_contig8_17928_1).

lactucaxanthin biosynthesis
- δ-carotene → ε-carotene in the cytosol. rxn07631, encoded by S_promiscuus_M_contig8_17928_1.

cardiolipin and phosphatidylethanolamine biosynthesis (Xanthomonas)
- a CDP-diacylglycerol + a phosphatidylglycerol → H+ + a cardiolipin + CMP in the cytosol. RXN-8141, encoded by S_promiscuus_M_contig6_15977_1.

L-lysine degradation VIII
- (S)-2-amino-6-oxohexanoate ⇌ 1-piperideine 6-carboxylate + H2O + H+ in the cytosol. 2-Aminoadipate 6-semialdehyde, no gene assigned.

L-lysine degradation VI
- (S)-2-amino-6-oxohexanoate ⇌ 1-piperideine 6-carboxylate + H2O + H+ in the cytosol. 2-Aminoadipate 6-semialdehyde, no gene assigned.

L-lysine degradation IX
- (S)-2-amino-6-oxohexanoate ⇌ 1-piperideine 6-carboxylate + H2O + H+ in the cytosol. 2-Aminoadipate 6-semialdehyde, no gene assigned.

L-lysine degradation IV
- glutarate semialdehyde + NADP+ + H2O → glutarate + NADPH + 2 H+ in the cytosol. RXN-8182, encoded by (S_promiscuus_M_contig53_15395_1) or (S_promiscuus_M_contig2_4759_1).

L-lysine degradation X
- glutarate semialdehyde + NADP+ + H2O → glutarate + NADPH + 2 H+ in the cytosol. RXN-8182, encoded by (S_promiscuus_M_contig53_15395_1) or (S_promiscuus_M_contig2_4759_1).

L-lysine degradation III
- glutarate semialdehyde + NADP+ + H2O → glutarate + NADPH + 2 H+ in the cytosol. RXN-8182, encoded by (S_promiscuus_M_contig53_15395_1) or (S_promiscuus_M_contig2_4759_1).

L-lysine degradation I
- glutarate semialdehyde + NADP+ + H2O → glutarate + NADPH + 2 H+ in the cytosol. RXN-8182, encoded by (S_promiscuus_M_contig53_15395_1) or (S_promiscuus_M_contig2_4759_1).